A KEGG organism pathway
Organism: Bartonella sp. 1-1C (Prokaryotes > Bacteria > Alphaproteobacteria > Bartonella)
The steps and any description are KEGG's general ones. This genome's genes are matched to them by orthology.

[Reaction sequence 1 (genes listed for only part of it)]
Step 1: Pyruvate => (S)-2-Acetolactate. Reaction R00226. No gene is listed for this step.
Step 2: (S)-2-Acetolactate <=> 3-Hydroxy-3-methyl-2-oxobutanoic acid (R05071, EC 1.1.1.86). Catalysed by ketol-acid reductoisomerase: B11Cv2_007630.
Step 3: 3-Hydroxy-3-methyl-2-oxobutanoic acid <=> (R)-2,3-Dihydroxy-3-methylbutanoate. (R)-2,3-Dihydroxy-3-methylbutanoate + NADP+ <=> 3-Hydroxy-3-methyl-2-oxobutanoic acid + NADPH + H+ (R04440, EC 1.1.1.86). Catalysed by ketol-acid reductoisomerase: B11Cv2_007630.
Alternative to steps 2-3: (S)-2-Acetolactate => (R)-2,3-Dihydroxy-3-methylbutanoate. (R)-2,3-Dihydroxy-3-methylbutanoate + NADP+ <=> (S)-2-Acetolactate + NADPH + H+ (R04439, EC 1.1.1.86). Catalysed by ketol-acid reductoisomerase: B11Cv2_007630.
Step 4: (R)-2,3-Dihydroxy-3-methylbutanoate => 3-Methyl-2-oxobutanoic acid. Reaction R04441. No gene is listed for this step.
Step 5: 3-Methyl-2-oxobutanoic acid => L-Valine. L-Valine + 2-Oxoglutarate <=> 3-Methyl-2-oxobutanoic acid + L-Glutamate (R01214, EC 2.6.1.42). Catalysed by branched-chain amino acid aminotransferase: B11Cv2_006910.
Step 6: New starting compound: 2-Oxobutanoate => (S)-2-Aceto-2-hydroxybutanoate. Reaction R08648. No gene is listed for this step.
Step 7: (S)-2-Aceto-2-hydroxybutanoate <=> (R)-3-Hydroxy-3-methyl-2-oxopentanoate (R05069, EC 1.1.1.86). Catalysed by ketol-acid reductoisomerase: B11Cv2_007630.
Step 8: (R)-3-Hydroxy-3-methyl-2-oxopentanoate <=> (R)-2,3-Dihydroxy-3-methylpentanoate. (R)-2,3-Dihydroxy-3-methylpentanoate + NADP+ <=> (R)-3-Hydroxy-3-methyl-2-oxopentanoate + NADPH + H+ (R05068, EC 1.1.1.86). Catalysed by ketol-acid reductoisomerase: B11Cv2_007630.
Step 9: (R)-2,3-Dihydroxy-3-methylpentanoate => (S)-3-Methyl-2-oxopentanoic acid. Reaction R05070. No gene is listed for this step.
Step 10: (S)-3-Methyl-2-oxopentanoic acid => L-Isoleucine. L-Isoleucine + 2-Oxoglutarate <=> (S)-3-Methyl-2-oxopentanoic acid + L-Glutamate (R02199, EC 2.6.1.42). Catalysed by branched-chain amino acid aminotransferase: B11Cv2_006910.

[Further reactions]
L-Leucine <=> 4-Methyl-2-oxopentanoate. L-Leucine + 2-Oxoglutarate <=> 4-Methyl-2-oxopentanoate + L-Glutamate (R01090, EC 2.6.1.42). Catalysed by branched-chain amino acid aminotransferase: B11Cv2_006910.

The pathway described above: Valine, leucine and isoleucine biosynthesis - Bartonella sp. 1-1C
KEGG pathway baro00290
Class: Metabolism > Amino acid metabolism
